Polypeptide chain elongation in Drepanopeziza brunnea f. sp. 'multigermtubi' MB_m1

Class: Protein biosynthesis. Proteins placed by automatic annotation (unreviewed entries).

Member. Genes: MBM_01253 (K1X605)
  ATP + H2O = ADP + phosphate + H(+) [RHEA:13065]
Other members. Genes: MEF1 (MBM_09133, K1XJG8)
